Spermidine biosynthesis in Thermoflavimicrobium dichotomicum

Class: Amine and polyamine biosynthesis. Proteins placed by automatic annotation (unreviewed entries).

Sub-pathway: spermidine from putrescine
Step 1 of 1: spermidine synthase (EC 2.5.1.16). Genes: speE (SAMN05421852_101375, A0A1I3K978), speE (SAMN05421852_12024, A0A1I3TXF4)
  S-adenosyl 3-(methylsulfanyl)propylamine + putrescine = S-methyl-5'-thioadenosine + spermidine + H(+) [RHEA:12721]
